Aminoacyl-tRNA biosynthesis in Aspergillus oryzae
Subsystem of panAsp_v1 (panAsp-GEM), a genome-scale metabolic model of Aspergillus oryzae. It holds 4 reactions and 3 genes.

1. L-Asparagine:tRNA(Asn) ligase (AMP-forming) (OtherAsp_R03648), EC 6.1.1.22
   L-asparagine + ATP + tRNA(Asn) -> AMP + L-asparaginyl-tRNA(Asn) + diphosphate  (cytoplasm)
   Genes: cluster_459
   Note: Added from OtherAsp via addRxnsAndMets()

2. L-Cysteine:tRNA(Cys) ligase (AMP-forming) (OtherAsp_R03650), EC 6.1.1.16
   ATP + L-cysteine + tRNA(Cys) -> AMP + L-cysteinyl-tRNA(Cys) + diphosphate  (cytoplasm)
   Genes: cluster_4153
   Note: Added from OtherAsp via addRxnsAndMets()

3. L-proline:tRNA(Pro) ligase (AMP-forming) (OtherAsp_R03661), EC 6.1.1.15
   ATP + L-proline + tRNA(Pro) -> AMP + L-prolyl-tRNA(Pro) + diphosphate  (cytoplasm)
   Genes: cluster_10670
   Note: Added from OtherAsp via addRxnsAndMets()

4. L-glutamate:tRNA(Glu) ligase (AMP-forming) (OtherAsp_R05578), EC 6.1.1.17, 6.1.1.24
   ATP + L-glutamate + tRNA(Glu) <-> AMP + L-glutamyl-tRNA(Glu) + diphosphate  (cytoplasm)
   Genes: cluster_10670
   Note: Added from OtherAsp via addRxnsAndMets()